Organism: Mycoplasmopsis californica. Proteins placed by automatic annotation (unreviewed entries).

Member: phosphopentomutase (EC 5.4.2.7). Genes: deoB (MCFN_02660, A0A059XMB2)
  alpha-D-ribose 1-phosphate = D-ribose 5-phosphate [RHEA:18793]
  2-deoxy-alpha-D-ribose 1-phosphate = 2-deoxy-D-ribose 5-phosphate [RHEA:27658]

Pathway: 5-phospho-alpha-D-ribose 1-diphosphate biosynthesis (metabolic intermediate biosynthesis) in Mycoplasmopsis californica.
